Organism: Mycena sanguinolenta. Proteins placed by automatic annotation (unreviewed entries).

Sub-pathway: N(2)-acetyl-L-ornithine from L-glutamate
Step 1 of 4: amino-acid N-acetyltransferase (EC 2.3.1.1). Genes: MSAN_02174600 (A0A8H6XFL3)
  L-glutamate + acetyl-CoA = N-acetyl-L-glutamate + CoA + H(+) [RHEA:24292]
Step 1 of 4: amino-acid N-acetyltransferase (EC 2.3.1.1); glutamate N-acetyltransferase (EC 2.3.1.35). Genes: MSAN_00709500 (A0A8H6Z6K6)
  L-glutamate + acetyl-CoA = N-acetyl-L-glutamate + CoA + H(+) [RHEA:24292]
  N(2)-acetyl-L-ornithine + L-glutamate = N-acetyl-L-glutamate + L-ornithine [RHEA:15349]
Step 2 of 4: acetylglutamate kinase (EC 2.7.2.8). Genes: MSAN_00217900 (A0A8H6ZFB3)
  N-acetyl-L-glutamate + ATP = N-acetyl-L-glutamyl 5-phosphate + ADP [RHEA:14629]

Not placed at a step:
Other members. Genes: MSAN_00730100 (A0A8H7DGW2)

Pathway: L-arginine biosynthesis (amino-acid biosynthesis) in Mycena sanguinolenta.
